Organism: Punica granatum
Source: MapMan bin assignment (PLAZA 5.0)

Genes assigned to this bin (3):
- PGR031G2411
- PGR004G2431
- PGR044G0563

MapMan bin: Cell cycle organisation > cytokinesis > preprophase microtubule organization > microtubule-based motor protein (Kinesin-14)
Identifier: 13.4.1.6
Parent bin: Cell cycle organisation > cytokinesis > preprophase microtubule organization
